Heme A biosynthesis in Pontibacillus yanchengensis Y32

Class: Porphyrin-containing compound metabolism. Proteins placed by automatic annotation (unreviewed entries).

Sub-pathway: heme A from heme O
Step 1 of 1: heme a synthase (EC 1.17.99.9). Genes: ctaA (N782_06095, A0A0A2TBM4)
  Fe(II)-heme o + 2 A + H2O = Fe(II)-heme a + 2 AH2 [RHEA:63388]
